Pathway: beta-Lactam resistance - Pseudodesulfovibrio nedwellii
KEGG pathway pnw01501
Organism: Pseudodesulfovibrio nedwellii (Prokaryotes > Bacteria > Thermodesulfobacteriota > Pseudodesulfovibrio)
The steps and any description are KEGG's general ones. This genome's genes are matched to them by orthology.
Class: Human Diseases > Drug resistance: antimicrobial

[Interactions and regulation (reference wiring, genes placed by orthology)]
  beta-Lactam antibiotics inhibits SYK_11010 [mrcA], SYK_25950 [mrdA], SYK_17760 [ftsI] and the complex of SYK_13110 [acrB] + acrA + ibeB/SYK_09090 [tolC].

[Genes]
  SYK_32660: glycosyl hydrolase [K01207; EC 3.2.1.52]
  acrA (SYK_13000): hemolysin D [K03585]
  SYK_13110: multidrug efflux RND transporter permease subunit [K18138]
  ibeB (SYK_02100): membrane protein [K18139]
  SYK_09090: transporter [K12340]
  SYK_11010: penicillin-binding protein [K05366; EC 2.4.99.28, 3.4.16.4]
  SYK_25950: penicillin-binding protein [K05515; EC 3.4.16.4]
  SYK_17760: penicillin-binding protein [K03587; EC 3.4.16.4]
